# Homologous recombination - Acidiphilium cryptum
KEGG pathway acr03440
Organism: Acidiphilium cryptum (Prokaryotes > Bacteria > Alphaproteobacteria > Acidiphilium)
The steps and any description are KEGG's general ones. This genome's genes are matched to them by orthology.
Class: Genetic Information Processing > Replication and repair

Homologous recombination (HR) is essential for the accurate repair of DNA double-strand breaks (DSBs), potentially lethal lesions. HR takes place in the late S-G2 phase of the cell cycle and involves the generation of a single-stranded region of DNA, followed by strand invasion, formation of a Holliday junction, DNA synthesis using the intact strand as a template, branch migration and resolution. It is investigated that RecA/Rad51 family proteins play a central role. The breast cancer susceptibility protein Brca2 and the RecQ helicase BLM (Bloom syndrome mutated) are tumor suppressors that maintain genome integrity, at least in part, through HR.

## Genes
  Acry_1296: exonuclease RecJ [K07462; EC 3.1.-.-]
  Acry_2038: single-strand binding protein [K03111]
  Acry_0582: SMC domain protein [K03629]
  Acry_1209: DNA repair protein RecO [K03584]
  Acry_1998: recombination protein RecR [K06187]
  Acry_1034: recA protein [K03553]
  Acry_1504: DNA polymerase I [K02335; EC 2.7.7.7]
  Acry_2905: Holliday junction DNA helicase subunit RuvA [K03550]
  Acry_3326: Holliday junction DNA helicase subunit RuvA [K03550]
  Acry_2904: Holliday junction DNA helicase RuvB [K03551; EC 5.6.2.4]
  Acry_3327: Holliday junction DNA helicase subunit RuvB [K03551; EC 5.6.2.4]
  Acry_2906: crossover junction endodeoxyribonuclease RuvC [K01159; EC 3.1.21.10]
  Acry_1756: DEAD/DEAH box helicase domain protein [K03655; EC 5.6.2.4]
  Acry_3541: ATP-dependent DNA helicase, RecD/TraA family [K03581; EC 3.1.11.5]
  Acry_3273: helicase, RecD/TraA family [K03581; EC 3.1.11.5]
  Acry_2396: DNA polymerase III, alpha subunit [K02337; EC 2.7.7.7]
  Acry_1437: DNA polymerase III, beta subunit [K02338; EC 2.7.7.7]
  Acry_2000: DNA polymerase III, subunits gamma and tau [K02343; EC 2.7.7.7]
  Acry_2048: DNA polymerase III, delta subunit [K02340; EC 2.7.7.7]
  Acry_0971: DNA polymerase III, delta prime subunit [K02341; EC 2.7.7.7]
  Acry_2765: DNA polymerase III, epsilon subunit [K02342; EC 2.7.7.7]
  Acry_2411: DNA polymerase III chi subunit, HolC [K02339; EC 2.7.7.7]
  Acry_1677: primosomal protein N' [K04066; EC 5.6.2.4]
